Phosphatidylinositol phosphate biosynthesis in Stackebrandtia albiflava

Class: Phospholipid metabolism. Proteins placed by automatic annotation (unreviewed entries).

Member. Genes: LX16_1902 (A0A562VED6)
  a CDP-1,2-diacyl-sn-glycerol + 1D-myo-inositol 3-phosphate = a 1,2-diacyl-sn-glycero-3-phospho-(1D-myo-inositol-3-phosphate) + CMP + H(+) [RHEA:60504]
  1,2-di-(9Z-octadecenoyl)-sn-glycero-3-cytidine-5'-diphosphate + 1D-myo-inositol 3-phosphate = 1,2-di-(9Z-octadecenoyl)-sn-glycero-3-phospho-(1D-myo-inositol-3-phosphate) + CMP + H(+) [RHEA:61216]
